Receptor: cntn2
Organism: Danio rerio

Ligands in cell-cell communication lists:
1. cntn2: listed by ConnectomeDB2025; inferred from the human pair; PMID 12139915
2. ncam1a: listed by ConnectomeDB2025; inferred from the human pair; PMID 12139915, 8663515
3. ncanb: listed by ConnectomeDB2025; inferred from the human pair; PMID 8663515
4. nrcama: listed by ConnectomeDB2025; inferred from the human pair; PMID 1720120
5. ptprz1a: listed by ConnectomeDB2025; inferred from the human pair; PMID 8663515
6. sema3ab (Semaphorin-3ab): listed by ConnectomeDB2025; inferred from the human pair; PMID 26633812
7. tnca: listed by ConnectomeDB2025; inferred from the human pair; PMID 8663515